L-serine biosynthesis in Herbaspirillum seropedicae SmR1

Class: Amino-acid biosynthesis. Proteins placed by automatic annotation (unreviewed entries).

Sub-pathway: L-serine from 3-phospho-D-glycerate
Step 2 of 3: phosphoserine transaminase (EC 2.6.1.52). Genes: serC (Hsero_3694, D8IR46)
  O-phospho-L-serine + 2-oxoglutarate = 3-phosphooxypyruvate + L-glutamate [RHEA:14329]
  4-(phosphooxy)-L-threonine + 2-oxoglutarate = (R)-3-hydroxy-2-oxo-4-phosphooxybutanoate + L-glutamate [RHEA:16573]
Step 3 of 3: phosphoserine phosphatase (EC 3.1.3.3). Genes: serB (Hsero_3024, D8J0F6)
  O-phospho-D-serine + H2O = D-serine + phosphate [RHEA:24873]
  O-phospho-L-serine + H2O = L-serine + phosphate [RHEA:21208]
